A KEGG organism pathway
Organism: Clostridium neonatale (Prokaryotes > Bacteria > Clostridia > Clostridium)
Genes are placed on KEGG's reference pathway by orthology. The organism may not use every step.

Genes:
- pfk (CNEO_4439): ATP-dependent 6-phosphofructokinase (6-phosphofructokinase) [K00850; EC 2.7.1.11]
- pnp (CNEO_3312): Polyribonucleotide nucleotidyltransferase (PNPase) [K00962; EC 2.7.7.8]
- eno (CNEO_1029): Enolase (2-phosphoglycerate dehydratase) (2-phospho-D-glycerate hydro-lyase) [K01689; EC 4.2.1.11]
- rho (CNEO_0535): Transcription termination factor [K03628]
- CNEO_2386: Putative ATP-dependent DNA helicase RecQ [K03654; EC 5.6.2.4]
- CNEO_2470: host factor-I protein [K03666]
- dnaK (CNEO_3774): Chaperone protein (Heat shock protein 70) (HSP70) [K04043]
- groL (CNEO_0446): 60 kDa chaperonin (Protein Cpn60) (GroEL protein) [K04077; EC 5.6.1.7]
- dbpA (CNEO_2418): ATP-dependent RNA helicase [K05592; EC 5.6.2.7]
- CNEO_2426: Putative ATP-dependent RNA helicase [K05592; EC 5.6.2.7]
- CNEO_4579: DEAD-box ATP-dependent RNA helicase [K05592; EC 5.6.2.7]
- rny (CNEO_3303): ribonucrease Y [K18682; EC 3.1.-.-]

The pathway described above: RNA degradation - Clostridium neonatale
KEGG pathway cnn03018
Class: Genetic Information Processing > Folding, sorting and degradation
